Organism: Amylolactobacillus amylotrophicus DSM 20534. Proteins placed by automatic annotation (unreviewed entries).

Other members. Genes: efp (FC62_GL000030, A0A0R1GVQ5)

Pathway: polypeptide chain elongation (protein biosynthesis) in Amylolactobacillus amylotrophicus DSM 20534.
